EMBL GEMs Caballeronia telluris: Glycerophospholipid metabolism (part 2 of 2)
Organism: Caballeronia telluris
195 reactions and 29 genes.
The model file names no subsystems; reactions are grouped by the subsystem or pathway that their identifiers have in BiGG, VMH, KEGG or MetaCyc, so a group may be only a fragment of its pathway.

- Dihydroxyacetone phosphate + H+ + Nicotinamide adenine dinucleotide phosphate - reduced -> Glycerol 3-phosphate + Nicotinamide adenine dinucleotide phosphate in the cytosol. Glycerol-3-phosphate dehydrogenase (NADP) (EC 1.1.1.94), encoded by WP_087629266.1.
- Glycerophosphoserine + H2O -> Glycerol 3-phosphate + H+ + L-Serine in the cytosol. Glycerophosphodiester phosphodiesterase (Glycerophosphoserine) (EC 3.1.4.46), encoded by WP_087632541.1.
- Glycerophosphoglycerol + H2O -> Glycerol + Glycerol 3-phosphate + H+ in the cytosol. Glycerophosphodiester phosphodiesterase (Glycerophosphoglycerol) (EC 3.1.4.46), encoded by WP_087632541.1.
- Sn-Glycero-3-phospho-1-inositol + H2O -> Glycerol 3-phosphate + H+ + Myo-Inositol in the cytosol. Glycerophosphodiester phosphodiesterase (Glycerophosphoinositol) (EC 3.1.4.44), encoded by WP_087632541.1.
- 2-dodecanoyl-sn-glycerol 3-phosphate + H2O -> Dodecanoate (n-C12:0) + Glycerol 3-phosphate + 2 H+ in the cytosol. Lysophospholipase L2 (2-acylglycerophosphotidate, n-C12:0) (EC 3.1.1.5), no gene assigned.
- 2-tetradecanoyl-sn-glycerol 3-phosphate + H2O -> Glycerol 3-phosphate + 2 H+ + Tetradecanoate (n-C14:0) in the cytosol. Lysophospholipase L2 (2-acylglycerophosphotidate, n-C14:0) (EC 3.1.1.5), no gene assigned.
- 2-tetradec-7-enoyl-sn-glycerol 3-phosphate + H2O -> Glycerol 3-phosphate + 2 H+ + Tetradecenoate (n-C14:1) in the cytosol. Lysophospholipase L2 (2-acylglycerophosphotidate, n-C14:1) (EC 3.1.1.5), no gene assigned.
- 2-hexadecanoyl-sn-glycerol 3-phosphate + H2O -> Glycerol 3-phosphate + 2 H+ + Hexadecanoate (n-C16:0) in the cytosol. Lysophospholipase L2 (2-acylglycerophosphotidate, n-C16:0) (EC 3.1.1.5), no gene assigned.
- 2-hexadec-9-enoyl-sn-glycerol 3-phosphate + H2O -> Glycerol 3-phosphate + 2 H+ + Hexadecenoate (n-C16:1) in the cytosol. Lysophospholipase L2 (2-acylglycerophosphotidate, n-C16:1), no gene assigned.
- 2-octadecanoyl-sn-glycerol 3-phosphate + H2O -> Glycerol 3-phosphate + 2 H+ + Octadecanoate (n-C18:0) in the cytosol. Lysophospholipase L2 (2-acylglycerophosphotidate, n-C18:0) (EC 3.1.1.5), no gene assigned.
- 2-octadec-11-enoyl-sn-glycerol 3-phosphate + H2O -> Glycerol 3-phosphate + 2 H+ + Octadecenoate (n-C18:1) in the cytosol. Lysophospholipase L2 (2-acylglycerophosphotidate, n-C18:1), no gene assigned.
- 2-Acyl-sn-glycero-3-phosphoethanolamine (n-C16:0) + H2O -> Sn-Glycero-3-phosphoethanolamine + H+ + Hexadecanoate (n-C16:0) in the cytosol. Lysophospholipase L2 (2-acylglycerophosphoethanolamine, n-C16:0) (EC 3.1.1.5), encoded by WP_087632669.1.
- Sn-Glycero-3-phosphoethanolamine + H2O -> Ethanolamine + Glycerol 3-phosphate + H+ in the cytosol. Glycerophosphodiester phosphodiesterase (Glycerophosphoethanolamine) (EC 3.1.4.46), encoded by WP_087632541.1.
- 2-Acyl-sn-glycero-3-phosphoethanolamine (n-C18:0) + H2O -> Sn-Glycero-3-phosphoethanolamine + H+ + Octadecanoate (n-C18:0) in the cytosol. Lysophospholipase L2 (2-acylglycerophosphoethanolamine, n-C18:0) (EC 3.1.1.5), encoded by WP_087632669.1.
- H2O + Phosphatidylglycerophosphate (didodecanoyl, n-C12:0) -> Phosphatidylglycerol (didodecanoyl, n-C12:0) + Phosphate in the periplasm. Phosphatidylglycerol phosphate phosphatase (periplasm, n-C14:0) (EC 3.1.3.27), encoded by WP_087632351.1.
- 2 Phosphatidylglycerol (didodecanoyl, n-C12:0) <-> Cardiolipin (tetradodecanoyl, n-C12:0) + Glycerol in the periplasm. Cardiolipin synthase (periplasmic, n-C12:0), encoded by WP_087629360.1 or WP_087630213.1 or WP_087630461.1 or WP_087630731.1 or WP_087632045.1.
- Cardiolipin (tetradodecanoyl, n-C12:0) + H2O -> H+ + 1,2-didodecanoyl-sn-glycerol 3-phosphate + Phosphatidylglycerol (didodecanoyl, n-C12:0) in the periplasm. Cardiolipin hydrolase (periplasm, n-C12:0), no gene assigned.
- H2O + 1,2-didodecanoyl-sn-glycerol 3-phosphate -> 2-dodecanoyl-sn-glycerol 3-phosphate + Dodecanoate (n-C12:0) in the periplasm. Phospholipase A1 (phosphatidate, n-C12:0) (periplasm) (EC 3.1.1.32), encoded by WP_087630325.1.
- H2O + 1,2-didodecanoyl-sn-glycerol 3-phosphate -> 1-dodecanoyl-sn-glycerol 3-phosphate + Dodecanoate (n-C12:0) + H+ in the periplasm. Phospholipase A2 (phosphatidate, n-C12:0) (periplasm) (EC 3.1.1.4), encoded by WP_087630325.1.
- 1-dodecanoyl-sn-glycerol 3-phosphate + H2O -> Dodecanoate (n-C12:0) + Glycerol 3-phosphate + H+ in the periplasm. Lysophospholipase L1 (2-acylglycerophosphotidate, n-C12:0) (periplasm) (EC 3.1.1.5), encoded by WP_087630302.1.
- H2O + Phosphatidylglycerol (didodecanoyl, n-C12:0) -> 2-Acyl-sn-glycero-3-phosphoglycerol (n-C12:0) + Dodecanoate (n-C12:0) + H+ in the periplasm. Phospholipase A1 (phosphatidylglycerol, n-C12:0) (periplasm), encoded by WP_087630325.1.
- H2O + Phosphatidylglycerol (didodecanoyl, n-C12:0) -> 1-Acyl-sn-glycero-3-phosphoglycerol (n-C12:0) + Dodecanoate (n-C12:0) + H+ in the periplasm. Phospholipase A2 (phosphatidylglycerol, n-C12:0) (periplasm), encoded by WP_087630325.1.
- 1-Acyl-sn-glycero-3-phosphoglycerol (n-C12:0) + H2O -> Dodecanoate (n-C12:0) + Glycerophosphoglycerol + H+ in the periplasm. Lysophospholipase L1 (2-acylglycerophosphoglycerol, n-C12:0) (periplasm), encoded by WP_087630302.1.
- 2 Phosphatidylglycerol (dihexadecanoyl, n-C16:0) <-> Cardiolipin (tetrahexadecanoyl, n-C16:0) + Glycerol in the periplasm. Cardiolipin synthase (periplasmic, n-C16:0), encoded by WP_087629360.1 or WP_087630213.1 or WP_087630461.1 or WP_087630731.1 or WP_087632045.1.
- Cardiolipin (tetrahexadecanoyl, n-C16:0) + H2O -> H+ + 1,2-dihexadecanoyl-sn-glycerol 3-phosphate + Phosphatidylglycerol (dihexadecanoyl, n-C16:0) in the periplasm. Cardiolipin hydrolase (periplasm, n-C16:0), no gene assigned.
- H2O + 1,2-dihexadecanoyl-sn-glycerol 3-phosphate -> 2-hexadecanoyl-sn-glycerol 3-phosphate + Hexadecanoate (n-C16:0) in the periplasm. Phospholipase A1 (phosphatidate, n-C16:0) (periplasm) (EC 3.1.1.32), encoded by WP_087630325.1.
- H2O + 1,2-dihexadecanoyl-sn-glycerol 3-phosphate -> 1-hexadecanoyl-sn-glycerol 3-phosphate + H+ + Hexadecanoate (n-C16:0) in the periplasm. Phospholipase A2 (phosphatidate, n-C16:0) (periplasm) (EC 3.1.1.4), encoded by WP_087630325.1.
- 1-hexadecanoyl-sn-glycerol 3-phosphate + H2O -> Glycerol 3-phosphate + H+ + Hexadecanoate (n-C16:0) in the periplasm. Lysophospholipase L1 (2-acylglycerophosphotidate, n-C16:0) (periplasm) (EC 3.1.1.5), encoded by WP_087630302.1.
- H2O + Phosphatidylglycerol (dihexadecanoyl, n-C16:0) -> 2-Acyl-sn-glycero-3-phosphoglycerol (n-C16:0) + H+ + Hexadecanoate (n-C16:0) in the periplasm. Phospholipase A1 (phosphatidylglycerol, n-C16:0) (periplasm), encoded by WP_087630325.1.
- H2O + Phosphatidylglycerol (dihexadecanoyl, n-C16:0) -> 1-Acyl-sn-glycero-3-phosphoglycerol (n-C16:0) + H+ + Hexadecanoate (n-C16:0) in the periplasm. Phospholipase A2 (phosphatidylglycerol, n-C16:0) (periplasm), encoded by WP_087630325.1.
- 1-Acyl-sn-glycero-3-phosphoglycerol (n-C16:0) + H2O -> Glycerophosphoglycerol + H+ + Hexadecanoate (n-C16:0) in the periplasm. Lysophospholipase L1 (2-acylglycerophosphoglycerol, n-C16:0) (periplasm), encoded by WP_087630302.1.
- 2 Phosphatidylglycerol (dihexadec-9-enoyl, n-C16:1) <-> Cardiolipin (tetrahexadec-9-enoyl, n-C16:1) + Glycerol in the periplasm. Cardiolipin synthase (periplasmic, n-C16:1), encoded by WP_087629360.1 or WP_087630213.1 or WP_087630461.1 or WP_087630731.1 or WP_087632045.1.
- Cardiolipin (tetrahexadec-9-enoyl, n-C16:1) + H2O -> H+ + 1,2-dihexadec-9-enoyl-sn-glycerol 3-phosphate + Phosphatidylglycerol (dihexadec-9-enoyl, n-C16:1) in the periplasm. Cardiolipin hydrolase (periplasm, n-C16:1), no gene assigned.
- H2O + 1,2-dihexadec-9-enoyl-sn-glycerol 3-phosphate -> 2-hexadec-9-enoyl-sn-glycerol 3-phosphate + Hexadecenoate (n-C16:1) in the periplasm. Phospholipase A1 (phosphatidate, n-C16:1) (periplasm), encoded by WP_087630325.1.
- H2O + 1,2-dihexadec-9-enoyl-sn-glycerol 3-phosphate -> 1-hexadec-9-enoyl-sn-glycerol 3-phosphate + H+ + Hexadecenoate (n-C16:1) in the periplasm. Phospholipase A2 (phosphatidate, n-C16:1) (periplasm), encoded by WP_087630325.1.
- 1-hexadec-9-enoyl-sn-glycerol 3-phosphate + H2O -> Glycerol 3-phosphate + H+ + Hexadecenoate (n-C16:1) in the periplasm. Lysophospholipase L1 (2-acylglycerophosphotidate, n-C16:1) (periplasm), encoded by WP_087630302.1.
- H2O + Phosphatidylglycerol (dihexadec-9-enoyl, n-C16:1) -> 2-Acyl-sn-glycero-3-phosphoglycerol (n-C16:1) + H+ + Hexadecenoate (n-C16:1) in the periplasm. Phospholipase A1 (phosphatidylglycerol, n-C16:1) (periplasm), encoded by WP_087630325.1.
- H2O + Phosphatidylglycerol (dihexadec-9-enoyl, n-C16:1) -> 1-Acyl-sn-glycero-3-phosphoglycerol (n-C16:1) + H+ + Hexadecenoate (n-C16:1) in the periplasm. Phospholipase A2 (phosphatidylglycerol, n-C16:1) (periplasm), encoded by WP_087630325.1.
- 1-Acyl-sn-glycero-3-phosphoglycerol (n-C16:1) + H2O -> Glycerophosphoglycerol + H+ + Hexadecenoate (n-C16:1) in the periplasm. Lysophospholipase L1 (2-acylglycerophosphoglycerol, n-C16:1) (periplasm), encoded by WP_087630302.1.
- 2 Phosphatidylglycerol (dioctadecanoyl, n-C18:0) <-> Cardiolipin (tetraoctadecanoyl, n-C18:0) + Glycerol in the periplasm. Cardiolipin synthase (periplasmic, n-C18:0), encoded by WP_087629360.1 or WP_087630213.1 or WP_087630461.1 or WP_087630731.1 or WP_087632045.1.
- Cardiolipin (tetraoctadecanoyl, n-C18:0) + H2O -> H+ + 1,2-dioctadecanoyl-sn-glycerol 3-phosphate + Phosphatidylglycerol (dioctadecanoyl, n-C18:0) in the periplasm. Cardiolipin hydrolase (periplasm, n-C18:0), no gene assigned.
- H2O + 1,2-dioctadecanoyl-sn-glycerol 3-phosphate -> 2-octadecanoyl-sn-glycerol 3-phosphate + Octadecanoate (n-C18:0) in the periplasm. Phospholipase A1 (phosphatidate, n-C18:0) (periplasm) (EC 3.1.1.32), encoded by WP_087630325.1.
- H2O + 1,2-dioctadecanoyl-sn-glycerol 3-phosphate -> 1-octadecanoyl-sn-glycerol 3-phosphate + H+ + Octadecanoate (n-C18:0) in the periplasm. Phospholipase A2 (phosphatidate, n-C18:0) (periplasm) (EC 3.1.1.4), encoded by WP_087630325.1.
- 1-octadecanoyl-sn-glycerol 3-phosphate + H2O -> Glycerol 3-phosphate + H+ + Octadecanoate (n-C18:0) in the periplasm. Lysophospholipase L1 (2-acylglycerophosphotidate, n-C18:0) (periplasm) (EC 3.1.1.5), encoded by WP_087630302.1.
- H2O + Phosphatidylglycerol (dioctadecanoyl, n-C18:0) -> 2-Acyl-sn-glycero-3-phosphoglycerol (n-C18:0) + H+ + Octadecanoate (n-C18:0) in the periplasm. Phospholipase A1 (phosphatidylglycerol, n-C18:0) (periplasm), encoded by WP_087630325.1.
- H2O + Phosphatidylglycerol (dioctadecanoyl, n-C18:0) -> 1-Acyl-sn-glycero-3-phosphoglycerol (n-C18:0) + H+ + Octadecanoate (n-C18:0) in the periplasm. Phospholipase A2 (phosphatidylglycerol, n-C18:0) (periplasm), encoded by WP_087630325.1.
- 1-Acyl-sn-glycero-3-phosphoglycerol (n-C18:0) + H2O -> Glycerophosphoglycerol + H+ + Octadecanoate (n-C18:0) in the periplasm. Lysophospholipase L1 (2-acylglycerophosphoglycerol, n-C18:0) (periplasm), encoded by WP_087630302.1.
- 2 Phosphatidylglycerol (dioctadec-11-enoyl, n-C18:1) <-> Cardiolipin (tetraoctadec-11-enoyl, n-C18:1) + Glycerol in the periplasm. Cardiolipin synthase (periplasmic, n-C18:1), encoded by WP_087629360.1 or WP_087630213.1 or WP_087630461.1 or WP_087630731.1 or WP_087632045.1.
- Cardiolipin (tetraoctadec-11-enoyl, n-C18:1) + H2O -> H+ + 1,2-dioctadec-11-enoyl-sn-glycerol 3-phosphate + Phosphatidylglycerol (dioctadec-11-enoyl, n-C18:1) in the periplasm. Cardiolipin hydrolase (periplasm, n-C18:1), no gene assigned.
- H2O + 1,2-dioctadec-11-enoyl-sn-glycerol 3-phosphate -> 2-octadec-11-enoyl-sn-glycerol 3-phosphate + Octadecenoate (n-C18:1) in the periplasm. Phospholipase A1 (phosphatidate, n-C18:1) (periplasm), encoded by WP_087630325.1.
- H2O + 1,2-dioctadec-11-enoyl-sn-glycerol 3-phosphate -> 1-octadec-11-enoyl-sn-glycerol 3-phosphate + H+ + Octadecenoate (n-C18:1) in the periplasm. Phospholipase A2 (phosphatidate, n-C18:1) (periplasm), encoded by WP_087630325.1.
- 1-octadec-11-enoyl-sn-glycerol 3-phosphate + H2O -> Glycerol 3-phosphate + H+ + Octadecenoate (n-C18:1) in the periplasm. Lysophospholipase L1 (2-acylglycerophosphotidate, n-C18:1) (periplasm), encoded by WP_087630302.1.
- H2O + Phosphatidylglycerol (dioctadec-11-enoyl, n-C18:1) -> 2-Acyl-sn-glycero-3-phosphoglycerol (n-C18:1) + H+ + Octadecenoate (n-C18:1) in the periplasm. Phospholipase A1 (phosphatidylglycerol, n-C18:1) (periplasm), encoded by WP_087630325.1.
- H2O + Phosphatidylglycerol (dioctadec-11-enoyl, n-C18:1) -> 1-Acyl-sn-glycero-3-phosphoglycerol (n-C18:1) + H+ + Octadecenoate (n-C18:1) in the periplasm. Phospholipase A2 (phosphatidylglycerol, n-C18:1) (periplasm), encoded by WP_087630325.1.
- 1-Acyl-sn-glycero-3-phosphoglycerol (n-C18:1) + H2O -> Glycerophosphoglycerol + H+ + Octadecenoate (n-C18:1) in the periplasm. Lysophospholipase L1 (2-acylglycerophosphoglycerol, n-C18:1) (periplasm), encoded by WP_087630302.1.
- H2O + Phosphatidylglycerophosphate (ditetradecanoyl, n-C14:0) -> Phosphatidylglycerol (ditetradecanoyl, n-C14:0) + Phosphate in the periplasm. Phosphatidylglycerol phosphate phosphatase (periplasm, n-C14:0), encoded by WP_087632351.1.
- H2O + Phosphatidylglycerol (ditetradecanoyl, n-C14:0) -> 2-Acyl-sn-glycero-3-phosphoglycerol (n-C14:0) + H+ + Tetradecanoate (n-C14:0) in the periplasm. Phospholipase A1 (phosphatidylglycerol, n-C14:0) (periplasm), encoded by WP_087630325.1.
- H2O + Phosphatidylglycerol (ditetradecanoyl, n-C14:0) -> 1-Acyl-sn-glycero-3-phosphoglycerol (n-C14:0) + H+ + Tetradecanoate (n-C14:0) in the periplasm. Phospholipase A2 (phosphatidylglycerol, n-C14:0) (periplasm), encoded by WP_087630325.1.
- 1-Acyl-sn-glycero-3-phosphoglycerol (n-C14:0) + H2O -> Glycerophosphoglycerol + H+ + Tetradecanoate (n-C14:0) in the periplasm. Lysophospholipase L1 (2-acylglycerophosphoglycerol, n-C14:0) (periplasm), encoded by WP_087630302.1.
- H2O + Phosphatidylglycerophosphate (ditetradec-7-enoyl, n-C14:1) -> Phosphatidylglycerol (ditetradec-7-enoyl, n-C14:1) + Phosphate in the periplasm. Phosphatidylglycerol phosphate phosphatase (periplasm, n-C14:1), encoded by WP_087632351.1.
- H2O + Phosphatidylglycerol (ditetradec-7-enoyl, n-C14:1) -> 2-Acyl-sn-glycero-3-phosphoglycerol (n-C14:1) + H+ + Tetradecenoate (n-C14:1) in the periplasm. Phospholipase A1 (phosphatidylglycerol, n-C14:1) (periplasm), encoded by WP_087630325.1.
- H2O + Phosphatidylglycerol (ditetradec-7-enoyl, n-C14:1) -> 1-Acyl-sn-glycero-3-phosphoglycerol (n-C14:1) + H+ + Tetradecenoate (n-C14:1) in the periplasm. Phospholipase A2 (phosphatidylglycerol, n-C14:1) (periplasm), encoded by WP_087630325.1.
- 1-Acyl-sn-glycero-3-phosphoglycerol (n-C14:1) + H2O -> Glycerophosphoglycerol + H+ + Tetradecenoate (n-C14:1) in the periplasm. Lysophospholipase L1 (2-acylglycerophosphoglycerol, n-C14:1) (periplasm), encoded by WP_087630302.1.
- H2O + Phosphatidylglycerophosphate (dihexadecanoyl, n-C16:0) -> Phosphatidylglycerol (dihexadecanoyl, n-C16:0) + Phosphate in the periplasm. Phosphatidylglycerol phosphate phosphatase (periplasm, n-C16:0) (EC 3.1.3.27), encoded by WP_087632351.1.
- H2O + Phosphatidylglycerophosphate (dihexadec-9-enoyl, n-C16:1) -> Phosphatidylglycerol (dihexadec-9-enoyl, n-C16:1) + Phosphate in the periplasm. Phosphatidylglycerol phosphate phosphatase (periplasm, n-C16:1) (EC 3.1.3.27), encoded by WP_087632351.1.
- H2O + Phosphatidylglycerophosphate (dioctadecanoyl, n-C18:0) -> Phosphatidylglycerol (dioctadecanoyl, n-C18:0) + Phosphate in the periplasm. Phosphatidylglycerol phosphate phosphatase (periplasm, n-C18:0) (EC 3.1.3.27), encoded by WP_087632351.1.
- H2O + Phosphatidylglycerophosphate (dioctadec-11-enoyl, n-C18:1) -> Phosphatidylglycerol (dioctadec-11-enoyl, n-C18:1) + Phosphate in the periplasm. Phosphatidylglycerol phosphate phosphatase (periplasm, n-C18:1) (EC 3.1.3.27), encoded by WP_087632351.1.
- H2O + 1,2-ditetradecanoyl-sn-glycerol 3-phosphate -> 2-tetradecanoyl-sn-glycerol 3-phosphate + Tetradecanoate (n-C14:0) in the periplasm. Phospholipase A1 (phosphatidate, n-C14:0) (periplasm) (EC 3.1.1.32), encoded by WP_087630325.1.
- H2O + 1,2-ditetradec-7-enoyl-sn-glycerol 3-phosphate -> 2-tetradec-7-enoyl-sn-glycerol 3-phosphate + Tetradecenoate (n-C14:1) in the periplasm. Phospholipase A1 (phosphatidate, n-C14:1) (periplasm) (EC 3.1.1.32), encoded by WP_087630325.1.
- H2O + Phosphatidylethanolamine (didodecanoyl, n-C12:0) -> 2-Acyl-sn-glycero-3-phosphoethanolamine (n-C12:0) + Dodecanoate (n-C12:0) + H+ in the periplasm. Phospholipase A1 (phosphatidylethanolamine, n-C12:0) (periplasm), encoded by WP_087630325.1.
- H2O + Phosphatidylethanolamine (ditetradecanoyl, n-C14:0) -> 2-Acyl-sn-glycero-3-phosphoethanolamine (n-C14:0) + H+ + Tetradecanoate (n-C14:0) in the periplasm. Phospholipase A1 (phosphatidylethanolamine, n-C14:0) (periplasm), encoded by WP_087630325.1.
- H2O + Phosphatidylethanolamine (ditetradec-7-enoyl, n-C14:1) -> 2-Acyl-sn-glycero-3-phosphoethanolamine (n-C14:1) + H+ + Tetradecenoate (n-C14:1) in the periplasm. Phospholipase A1 (phosphatidylethanolamine, n-C14:1) (periplasm), encoded by WP_087630325.1.
- H2O + Phosphatidylethanolamine (dihexadecanoyl, n-C16:0) -> 2-Acyl-sn-glycero-3-phosphoethanolamine (n-C16:0) + H+ + Hexadecanoate (n-C16:0) in the periplasm. Phospholipase A1 (phosphatidylethanolamine, n-C16:0) (periplasm) (EC 3.1.1.32), encoded by WP_087630325.1.
- H2O + Phosphatidylethanolamine (dihexadec-9enoyl, n-C16:1) -> 2-Acyl-sn-glycero-3-phosphoethanolamine (n-C16:1) + H+ + Hexadecenoate (n-C16:1) in the periplasm. Phospholipase A1 (phosphatidylethanolamine, n-C16:1) (periplasm), encoded by WP_087630325.1.
- H2O + Phosphatidylethanolamine (dioctadecanoyl, n-C18:0) -> 2-Acyl-sn-glycero-3-phosphoethanolamine (n-C18:0) + H+ + Octadecanoate (n-C18:0) in the periplasm. Phospholipase A1 (phosphatidylethanolamine, n-C18:0) (periplasm) (EC 3.1.1.32), encoded by WP_087630325.1.
- H2O + Phosphatidylethanolamine (dioctadec-11-enoyl, n-C18:1) -> 2-Acyl-sn-glycero-3-phosphoethanolamine (n-C18:1) + H+ + Octadecenoate (n-C18:1) in the periplasm. Phospholipase A1 (phosphatidylethanolamine, n-C18:1) (periplasm), encoded by WP_087630325.1.
- H2O + 1,2-ditetradecanoyl-sn-glycerol 3-phosphate -> 1-tetradecanoyl-sn-glycerol 3-phosphate + H+ + Tetradecanoate (n-C14:0) in the periplasm. Phospholipase A2 (phosphatidate, n-C14:0) (periplasm) (EC 3.1.1.4), encoded by WP_087630325.1.
- 1-tetradecanoyl-sn-glycerol 3-phosphate + H2O -> Glycerol 3-phosphate + H+ + Tetradecanoate (n-C14:0) in the periplasm. Lysophospholipase L1 (2-acylglycerophosphotidate, n-C14:0) (periplasm) (EC 3.1.1.5), encoded by WP_087630302.1.
- H2O + 1,2-ditetradec-7-enoyl-sn-glycerol 3-phosphate -> 1-tetradec-7-enoyl-sn-glycerol 3-phosphate + H+ + Tetradecenoate (n-C14:1) in the periplasm. Phospholipase A2 (phosphatidate, n-C14:1) (periplasm) (EC 3.1.1.4), encoded by WP_087630325.1.
- 1-tetradec-7-enoyl-sn-glycerol 3-phosphate + H2O -> Glycerol 3-phosphate + H+ + Tetradecenoate (n-C14:1) in the periplasm. Lysophospholipase L1 (2-acylglycerophosphotidate, n-C14:1) (periplasm) (EC 3.1.1.5), encoded by WP_087630302.1.
- H2O + Phosphatidylethanolamine (didodecanoyl, n-C12:0) -> 1-Acyl-sn-glycero-3-phosphoethanolamine (n-C12:0) + Dodecanoate (n-C12:0) + H+ in the periplasm. Phospholipase A2 (phosphatidylethanolamine, n-C12:0) (periplasm), encoded by WP_087630325.1.
- 1-Acyl-sn-glycero-3-phosphoethanolamine (n-C12:0) + H2O -> Dodecanoate (n-C12:0) + Sn-Glycero-3-phosphoethanolamine + H+ in the periplasm. Lysophospholipase L1 (2-acylglycerophosphoethanolamine, n-C12:0) (periplasm), encoded by WP_087630302.1.
- H2O + Phosphatidylethanolamine (ditetradecanoyl, n-C14:0) -> 1-Acyl-sn-glycero-3-phosphoethanolamine (n-C14:0) + H+ + Tetradecanoate (n-C14:0) in the periplasm. Phospholipase A2 (phosphatidylethanolamine, n-C14:0) (periplasm), encoded by WP_087630325.1.
- 1-Acyl-sn-glycero-3-phosphoethanolamine (n-C14:0) + H2O -> Sn-Glycero-3-phosphoethanolamine + H+ + Tetradecanoate (n-C14:0) in the periplasm. Lysophospholipase L1 (2-acylglycerophosphoethanolamine, n-C14:0) (periplasm), encoded by WP_087630302.1.
- H2O + Phosphatidylethanolamine (ditetradec-7-enoyl, n-C14:1) -> 1-Acyl-sn-glycero-3-phosphoethanolamine (n-C14:1) + H+ + Tetradecenoate (n-C14:1) in the periplasm. Phospholipase A2 (phosphatidylethanolamine, n-C14:1) (periplasm), encoded by WP_087630325.1.
- 1-Acyl-sn-glycero-3-phosphoethanolamine (n-C14:1) + H2O -> Sn-Glycero-3-phosphoethanolamine + H+ + Tetradecenoate (n-C14:1) in the periplasm. Lysophospholipase L1 (2-acylglycerophosphoethanolamine, n-C14:1) (periplasm), encoded by WP_087630302.1.
- H2O + Phosphatidylethanolamine (dihexadecanoyl, n-C16:0) -> 1-Acyl-sn-glycero-3-phosphoethanolamine (n-C16:0) + H+ + Hexadecanoate (n-C16:0) in the periplasm. Phospholipase A2 (phosphatidylethanolamine, n-C16:0) (periplasm), encoded by WP_087630325.1.
- 1-Acyl-sn-glycero-3-phosphoethanolamine (n-C16:0) + H2O -> Sn-Glycero-3-phosphoethanolamine + H+ + Hexadecanoate (n-C16:0) in the periplasm. Lysophospholipase L1 (2-acylglycerophosphoethanolamine, n-C16:0) (periplasm), encoded by WP_087630302.1.
- H2O + Phosphatidylethanolamine (dihexadec-9enoyl, n-C16:1) -> 1-Acyl-sn-glycero-3-phosphoethanolamine (n-C16:1) + H+ + Hexadecenoate (n-C16:1) in the periplasm. Phospholipase A2 (phosphatidylethanolamine, n-C16:1) (periplasm), encoded by WP_087630325.1.
- 1-Acyl-sn-glycero-3-phosphoethanolamine (n-C16:1) + H2O -> Sn-Glycero-3-phosphoethanolamine + H+ + Hexadecenoate (n-C16:1) in the periplasm. Lysophospholipase L1 (2-acylglycerophosphoethanolamine, n-C16:1) (periplasm), encoded by WP_087630302.1.
- H2O + Phosphatidylethanolamine (dioctadecanoyl, n-C18:0) -> 1-Acyl-sn-glycero-3-phosphoethanolamine (n-C18:0) + H+ + Octadecanoate (n-C18:0) in the periplasm. Phospholipase A2 (phosphatidylethanolamine, n-C18:0) (periplasm), encoded by WP_087630325.1.
- 1-Acyl-sn-glycero-3-phosphoethanolamine (n-C18:0) + H2O -> Sn-Glycero-3-phosphoethanolamine + H+ + Octadecanoate (n-C18:0) in the periplasm. Lysophospholipase L1 (2-acylglycerophosphoethanolamine, n-C18:0) (periplasm), encoded by WP_087630302.1.
- H2O + Phosphatidylethanolamine (dioctadec-11-enoyl, n-C18:1) -> 1-Acyl-sn-glycero-3-phosphoethanolamine (n-C18:1) + H+ + Octadecenoate (n-C18:1) in the periplasm. Phospholipase A2 (phosphatidylethanolamine, n-C18:1) (periplasm), encoded by WP_087630325.1.
- 1-Acyl-sn-glycero-3-phosphoethanolamine (n-C18:1) + H2O -> Sn-Glycero-3-phosphoethanolamine + H+ + Octadecenoate (n-C18:1) in the periplasm. Lysophospholipase L1 (2-acylglycerophosphoethanolamine, n-C18:1) (periplasm), encoded by WP_087630302.1.